AMP biosynthesis via de novo pathway in Paenacidovorax monticola

Class: Purine metabolism. Proteins placed by automatic annotation (unreviewed entries).

Sub-pathway: AMP from IMP
Step 1 of 2: adenylosuccinate synthase (EC 6.3.4.4). Genes: purA (H9L24_07820, A0A7H0HJH3)
  IMP + L-aspartate + GTP = N(6)-(1,2-dicarboxyethyl)-AMP + GDP + phosphate + 2 H(+) [RHEA:15753]
Step 2 of 2: adenylosuccinate lyase (EC 4.3.2.2). Genes: purB (H9L24_16635, A0A7H0HDI5)
  N(6)-(1,2-dicarboxyethyl)-AMP = fumarate + AMP [RHEA:16853]
  (2S)-2-[5-amino-1-(5-phospho-beta-D-ribosyl)imidazole-4-carboxamido]succinate = 5-amino-1-(5-phospho-beta-D-ribosyl)imidazole-4-carboxamide + fumarate [RHEA:23920]
